Organism: Rattus norvegicus (translated from human by orthology)

Regulation collected from pathway and interaction resources:
Tslp activates [this gene product] [CellCall, Guide2Pharma, HINT, HPRD, InnateDB, Kirouac2010, NetPath, Reactome, SIGNOR, Wang, connectomeDB2020; PMID 28368013, 11418668, 10881176, 10974032, 10570284, 18988627, 23331499, 29145629, 22915648, 26198769]
A6KGJ9 activates [this gene product] [HINT, HPRD, NetPath, SignaLink3, Wang; PMID 28368013, 11418668, 10881176, 10974032, 23331499]
Jak2 (Tyrosine-protein kinase JAK2) acts on [this gene product] [HPRD, NetPath, PhosphoPoint; PMID 10872831]
Signalling regulators without a cited paper, each inhibits [this gene product]: A0A8I6A963, A6H9E6, A6HL40, A6K4I9, Cbl, Cblb, Cblc, Ptpn6, Socs2 [Wang]

Target: Crlf2
Identifier: M0RA33